# Slc38a9
Organism: Mus musculus (translated from human by orthology)
Identifier: Q8BGD6
Protein name: Neutral amino acid transporter 9

Regulation collected from pathway and interaction resources:
- Binding partners, no direction known: Lamtor1 [HINT, IntAct; PMID 25561175, 25567906, 33961781]; Lamtor2 [HINT, IntAct; PMID 25561175, 25567906, 33961781]; Lamtor3 [HINT, IntAct; PMID 25561175, 33961781]; Lamtor4 [HINT, IntAct; PMID 25561175, 25567906, 33961781]; Rraga [HINT, IntAct; PMID 25561175, 25567906, 32433612, 32868926, 33961781, 36103527]; Rragb [HINT, IntAct; PMID 25561175, 25567906]; Rragc [HINT, IntAct; PMID 25561175, 25567906, 32868926, 36103527]